EMBL GEMs Curtobacterium ammoniigenes NBRC 101786: Arginine and proline metabolism
Organism: Curtobacterium ammoniigenes NBRC 101786
21 reactions and 20 genes.
The model file names no subsystems; reactions are grouped by the subsystem or pathway that their identifiers have in BiGG, VMH, KEGG or MetaCyc, so a group may be only a fragment of its pathway.

- N2-Acetyl-L-ornithine + 2-Oxoglutarate ⇌ N-Acetyl-L-glutamate 5-semialdehyde + L-Glutamate in the cytosol. Acetylornithine transaminase (EC 2.6.1.11), encoded by WP_066522159.1.
- N-Acetyl-L-glutamate 5-semialdehyde + NADP+ + Phosphate ⇌ N-Acetyl-L-glutamyl 5-phosphate + H+ + NADPH in the cytosol. N-acetyl-g-glutamyl-phosphate reductase (EC 1.2.1.38), encoded by WP_066522151.1.
- Acetyl-CoA + L-Glutamate → N-Acetyl-L-glutamate + CoA + H+ in the cytosol. N-acetylglutamate synthase (EC 2.3.1.1), encoded by WP_066518479.1 or WP_066522156.1 or WP_083527764.1.
- N-Acetyl-L-glutamate + ATP → N-Acetyl-L-glutamyl 5-phosphate + ADP in the cytosol. Acetylglutamate kinase (EC 2.7.2.8), encoded by WP_083528013.1.
- ATP + L-Glutamate → ADP + L-Glutamate 5-phosphate in the cytosol. Glutamate 5-kinase (EC 2.7.2.11), encoded by WP_066516727.1.
- L-Glutamate 5-phosphate + H+ + NADPH → L-Glutamate 5-semialdehyde + NADP+ + Phosphate in the cytosol. Glutamate-5-semialdehyde dehydrogenase (EC 1.2.1.41), encoded by WP_066515646.1.
- L-Glutamate 5-semialdehyde → 1-Pyrroline-5-carboxylate + H+ + H2O in the cytosol. L-glutamate 5-semialdehyde dehydratase (spontaneous), spontaneous (no gene).
- 1-Pyrroline-5-carboxylate + 2 H2O + NAD+ → L-Glutamate + H+ + NADH in the cytosol. 1-pyrroline-5-carboxylate dehydrogenase (EC 1.5.1.12), encoded by WP_083527691.1.
- 1-Pyrroline-5-carboxylate + 2 H+ + NADPH → NADP+ + L-Proline in the cytosol. Pyrroline-5-carboxylate reductase (EC 1.5.1.2), encoded by WP_066522245.1.
- FAD + L-Proline → 1-Pyrroline-5-carboxylate + FADH2 + H+ in the cytosol. Proline dehydrogenase (EC 1.5.99.8), encoded by WP_083527691.1.
- L-Glutamate 5-phosphate + H+ + NADH → L-Glutamate 5-semialdehyde + NAD+ + Phosphate in the cytosol. Glutamate 5 semialdehyde dehydrogenase (EC 1.2.1.41), encoded by WP_066515646.1.
- 2 ATP + L-Glutamine + H2O + Bicarbonate → 2 ADP + Carbamoyl phosphate + L-Glutamate + 2 H+ + Phosphate in the cytosol. Carbamoyl-phosphate synthase (glutamine-hydrolysing) (EC 6.3.5.5), encoded by WP_066519292.1 or WP_066519298.1.
- Carbamoyl phosphate + Ornithine ⇌ L-Citrulline + H+ + Phosphate in the cytosol. Ornithine carbamoyltransferase (EC 2.1.3.3), encoded by WP_066522162.1.
- L-Aspartate + ATP + L-Citrulline → AMP + N(omega)-(L-Arginino)succinate + H+ + Diphosphate in the cytosol. Argininosuccinate synthase (EC 6.3.4.5), encoded by WP_066522164.1.
- N(omega)-(L-Arginino)succinate ⇌ L-Arginine + Fumarate in the cytosol. Argininosuccinate lyase (EC 4.3.2.1), encoded by WP_066522167.1.
- H+ + NADH + Succinic semialdehyde ⇌ Gamma-hydroxybutyrate + NAD+ in the cytosol. Gamma-hydroxybutyrate dehydrogenase (NADH) (EC 1.1.1.61), encoded by WP_083528039.1.
- 2-Oxoglutarate + Ornithine → L-Glutamate + L-Glutamate 5-semialdehyde in the cytosol. Ornithine transaminase (EC 2.6.1.13), encoded by WP_083527768.1.
- 2-Oxoglutarate + Putrescine → 4-Aminobutanal + L-Glutamate in the cytosol. Putrescine Transaminase (EC 2.6.1.82), no gene assigned.
- 4-Aminobutanal + H2O + NAD+ → 4-Aminobutanoate + 2 H+ + NADH in the cytosol. Aminobutyraldehyde dehydrogenase (EC 1.2.1.3), encoded by WP_066517039.1.
- H2O + NAD+ + Succinic semialdehyde → 2 H+ + NADH + Succinate in the cytosol. Succinate-semialdehyde dehydrogenase (NAD) (EC 1.2.1.24), encoded by WP_066517546.1 or WP_083527912.1.
- H2O + NADP+ + Succinic semialdehyde → 2 H+ + NADPH + Succinate in the cytosol. Succinate-semialdehyde dehydrogenase (NADP) (EC 1.2.1.79), encoded by WP_066517546.1 or WP_083527912.1.